GDP-L-fucose biosynthesis via de novo pathway in Takifugu flavidus

Class: Nucleotide-sugar biosynthesis. Proteins placed by automatic annotation (unreviewed entries).

Other members. Genes: D4764_07G0010130 (A0A5C6MSL4), D4764_07G0010120 (A0A5C6MTJ2), D4764_07G0010220 (A0A5C6MTJ8), D4764_07G0010190 (A0A5C6MY10), D4764_18G0006530 (A0A5C6NW09)
